Carbohydrate metabolism > sucrose metabolism
Trochodendron aralioides, MapMan bin assignment (PLAZA 5.0)

Identifier: 3.1
Parent bin: Carbohydrate metabolism
Child terms with annotated genes: Carbohydrate metabolism > sucrose metabolism > triose-phosphate translocation (2); Carbohydrate metabolism > sucrose metabolism > biosynthesis (20); Carbohydrate metabolism > sucrose metabolism > translocation (1); Carbohydrate metabolism > sucrose metabolism > degradation (40); Carbohydrate metabolism > sucrose metabolism > regulation of sucrose/starch partitioning (3)

Carbohydrate metabolism > sucrose metabolism > triose-phosphate translocation (2):
- TAR622G1300
- TAR624G1273

Carbohydrate metabolism > sucrose metabolism > biosynthesis (20):
- TAR376G1083
- TAR636G0611
- TAR636G2983
- TAR381G1659
- TAR376G0894
- TAR623G0339
- TAR622G0535
- TAR636G0665
- TAR381G1652
- TAR625G1126
- TAR633G2500
- TAR628G0329
- TAR365G0458
- TAR362G1142
- TAR625G1088
- TAR636G2734
- TAR636G0932
- TAR365G0133
- TAR369G0288
- TAR633G0262

Carbohydrate metabolism > sucrose metabolism > translocation (1):
- TAR622G1436

Carbohydrate metabolism > sucrose metabolism > degradation (40):
TAR636G1489, TAR383G0093, TAR626G0459, TAR636G3476, TAR374G0508, TAR622G0620, TAR369G0260, TAR628G0937, TAR636G2045, TAR371G1217, TAR381G0618, TAR383G0200, TAR362G0099, TAR625G1526, TAR376G0336, TAR374G0293, TAR624G0437, TAR371G1128, TAR376G0346, TAR365G1052, TAR629G3323, TAR375G0505, TAR383G0662, TAR629G0198, TAR633G1801,
TAR633G2639, TAR636G1111, TAR633G1502, TAR365G0826, TAR374G0839, TAR369G0981, TAR291G0002, TAR375G0213, TAR374G1348, TAR628G0163, TAR381G1057, TAR376G0075, TAR362G0824, TAR625G1161, TAR636G2760

Carbohydrate metabolism > sucrose metabolism > regulation of sucrose/starch partitioning (3):
- TAR636G0028
- TAR636G3324
- TAR623G0703
